# Oxidative phosphorylation - Acidovorax temperans
KEGG pathway atem00190
Organism: Acidovorax temperans (Prokaryotes > Bacteria > Betaproteobacteria > Acidovorax)
The steps and any description are KEGG's general ones. This genome's genes are matched to them by orthology.
Class: Metabolism > Energy metabolism

[Genes]
- PQV96_04530: NADH-quinone oxidoreductase subunit
- PQV96_04535: NADH-quinone oxidoreductase subunit
- PQV96_04540: NADH-quinone oxidoreductase subunit

[Modules complete in this genome]
- Cytochrome c oxidase, cbb3-type (M00156)
- NADH:quinone oxidoreductase, prokaryotes (M00144)
- Succinate dehydrogenase, prokaryotes (M00149)
- Cytochrome bc1 complex respiratory unit (M00151)
- Cytochrome c oxidase, prokaryotes (M00155)
- Cytochrome o ubiquinol oxidase (M00417)
- F-type ATPase, prokaryotes and chloroplasts (M00157)
